# Pyrimidine metabolism - Deefgea tanakiae
KEGG pathway dtk00240
Organism: Deefgea tanakiae (Prokaryotes > Bacteria > Betaproteobacteria > Deefgea)
Projected from a reference pathway through KEGG orthologs, so not all of it need apply to this organism.
Class: Metabolism > Nucleotide metabolism

Pyrimidine deoxyribonucleotide biosynthesis, UDP => dTTP (module M00938, complete in this genome)
1) UDP => dUDP. dUDP + Thioredoxin disulfide + H2O <=> Thioredoxin + UDP (R02018, EC 1.17.4.1). Catalysed by ribonucleoside-diphosphate reductase alpha chain: K4H28_04670; ribonucleoside-diphosphate reductase beta chain: K4H28_04690.
2) dUDP <=> dUTP. ATP + dUDP <=> ADP + dUTP (R02331, EC 2.7.4.6). Catalysed by nucleoside-diphosphate kinase: ndk (K4H28_08650).
3) dUTP => dUMP. dUTP + H2O <=> dUMP + Diphosphate (R02100, EC 3.6.1.23). Catalysed by dUTP diphosphatase: dut (K4H28_05435).
4) dUMP => dTMP. dUMP + 5,10-Methylenetetrahydrofolate <=> Dihydrofolate + dTMP (R02101, EC 2.1.1.45). Catalysed by thymidylate synthase: K4H28_07825.
5) dTMP => dTDP. ATP + dTMP <=> ADP + dTDP (R02094, EC 2.7.4.9). Catalysed by dTMP kinase: tmk (K4H28_12010).
6) dTDP <=> dTTP. ATP + dTDP <=> ADP + dTTP (R02093, EC 2.7.4.6). Catalysed by nucleoside-diphosphate kinase: ndk.

Pyrimidine ribonucleotide biosynthesis, UMP => UDP/UTP,CDP/CTP (module M00052, complete in this genome)
1) UMP <=> UDP. ATP + UMP <=> ADP + UDP (R00158, EC 2.7.4.22). Catalysed by uridylate kinase: pyrH (K4H28_07190).
2) UDP <=> UTP. ATP + UDP <=> ADP + UTP (R00156, EC 2.7.4.6). Catalysed by nucleoside-diphosphate kinase: ndk.
3) UTP => CTP. ATP + UTP + Ammonia <=> ADP + Orthophosphate + CTP (R00571, EC 6.3.4.2). Catalysed by CTP synthase: K4H28_06260. Alternatively: ATP + UTP + L-Glutamine + H2O <=> ADP + Orthophosphate + CTP + L-Glutamate (R00573, EC 6.3.4.2). Catalysed by CTP synthase: K4H28_06260.
4) CTP <=> CDP. ATP + CDP <=> ADP + CTP (R00570, EC 2.7.4.6). Catalysed by nucleoside-diphosphate kinase: ndk.

Deoxyribonucleotide biosynthesis, ADP/GDP/CDP/UDP => dATP/dGTP/dCTP/dUTP (module M00053, complete in this genome)
1) ADP => dADP. dADP + Thioredoxin disulfide + H2O <=> Thioredoxin + ADP (R02017, EC 1.17.4.1). Catalysed by ribonucleoside-diphosphate reductase alpha chain: K4H28_04670; ribonucleoside-diphosphate reductase beta chain: K4H28_04690.
2) dADP => dATP. ATP + dADP <=> ADP + dATP (R01137, EC 2.7.4.6). Catalysed by nucleoside-diphosphate kinase: ndk.
3) New starting compound: GDP => dGDP. dGDP + Thioredoxin disulfide + H2O <=> GDP + Thioredoxin (R02019, EC 1.17.4.1). Catalysed by ribonucleoside-diphosphate reductase alpha chain: K4H28_04670; ribonucleoside-diphosphate reductase beta chain: K4H28_04690.
4) dGDP => dGTP. ATP + dGDP <=> ADP + dGTP (R01857, EC 2.7.4.6). Catalysed by nucleoside-diphosphate kinase: ndk.
5) New starting compound: CDP => dCDP. dCDP + Thioredoxin disulfide + H2O <=> Thioredoxin + CDP (R02024, EC 1.17.4.1). Catalysed by ribonucleoside-diphosphate reductase alpha chain: K4H28_04670; ribonucleoside-diphosphate reductase beta chain: K4H28_04690.
6) dCDP <=> dCTP. ATP + dCDP <=> ADP + dCTP (R02326, EC 2.7.4.6). Catalysed by nucleoside-diphosphate kinase: ndk.
7) New starting compound: UDP => dUDP. Reaction R02018 (K4H28_04670, K4H28_04690), as in step 1 of module M00938.
8) dUDP <=> dUTP. Reaction R02331 (ndk), as in step 2 of module M00938.

De novo pyrimidine biosynthesis, glutamine (+ PRPP) => UMP (module M00051, partly present)
1) L-Glutamine => Carbamoyl phosphate. 2 ATP + L-Glutamine + HCO3- + H2O <=> 2 ADP + Orthophosphate + L-Glutamate + Carbamoyl phosphate (R00575, EC 6.3.5.5). Catalysed by carbamoyl-phosphate synthase large subunit: carB (K4H28_04160); carbamoyl-phosphate synthase small subunit: carA (K4H28_04155).
2) Carbamoyl phosphate => N-Carbamoyl-L-aspartate. Carbamoyl phosphate + L-Aspartate <=> Orthophosphate + N-Carbamoyl-L-aspartate (R01397, EC 2.1.3.2). Catalysed by aspartate carbamoyltransferase catalytic subunit: K4H28_03765.
3) N-Carbamoyl-L-aspartate <=> (S)-Dihydroorotate. (S)-Dihydroorotate + H2O <=> N-Carbamoyl-L-aspartate (R01993, EC 3.5.2.3). Catalysed by dihydroorotase: K4H28_03770, pyrC (K4H28_13615).
4) (S)-Dihydroorotate <=> Orotate. (S)-Dihydroorotate + Fumarate <=> Orotate + Succinate (R01867, EC 1.3.98.1). Catalysed by dihydroorotate dehydrogenase (fumarate): K4H28_05370. Alternatively: (S)-Dihydroorotate + Quinone <=> Orotate + Hydroquinone (R01868, EC 1.3.5.2). Catalysed by dihydroorotate dehydrogenase: K4H28_12110.
5) Orotate + 5-Phospho-alpha-D-ribose 1-diphosphate <=> Orotidine 5'-phosphate. Orotidine 5'-phosphate + Diphosphate <=> Orotate + 5-Phospho-alpha-D-ribose 1-diphosphate (R01870, EC 2.4.2.10). Catalysed by orotate phosphoribosyltransferase: pyrE (K4H28_15455).
6) Orotidine 5'-phosphate => UMP. Orotidine 5'-phosphate <=> UMP + CO2 (R00965, EC 4.1.1.23). Catalysed by orotidine-5'-phosphate decarboxylase: pyrF (K4H28_06625).

Further reactions
  Uracil => (Z)-3-Ureidoacrylate peracid. Uracil + Reduced FMN + Oxygen <=> (Z)-3-Ureidoacrylate peracid + FMN (R09936, EC 1.14.99.46). Catalysed by flavin reductase: K4H28_03610.
  3-Oxopropanoate => 3-Hydroxypropanoate. 3-Hydroxypropanoate + NADP+ <=> 3-Oxopropanoate + NADPH + H+ (R09289, EC 1.1.1.-). Catalysed by 3-hydroxypropanoate dehydrogenase: K4H28_00645.
  Uracil => UMP. UMP + Diphosphate <=> Uracil + 5-Phospho-alpha-D-ribose 1-diphosphate (R00966, EC 2.4.2.9). Catalysed by uracil phosphoribosyltransferase: upp (K4H28_09430).
  UMP => Uridine. UMP + H2O <=> Uridine + Orthophosphate (R00963, EC 3.1.3.5). Catalysed by 5'-nucleotidase: K4H28_14420; 5'-nucleotidase: K4H28_02945; 5'/3'-nucleotidase: surE (K4H28_06570).
  Uridine <=> Uracil. Uridine + Orthophosphate <=> Uracil + alpha-D-Ribose 1-phosphate (R01876, EC 2.4.2.2). Catalysed by purine/pyrimidine-nucleoside phosphorylase: K4H28_03205.
  dUMP => dUDP. ATP + dUMP <=> ADP + dUDP (R02098, EC 2.7.4.9). Catalysed by dTMP kinase: tmk.
  dUMP => Deoxyuridine. dUMP + H2O <=> Deoxyuridine + Orthophosphate (R02102, EC 3.1.3.5). Catalysed by 5'-nucleotidase: K4H28_14420; 5'-nucleotidase: K4H28_02945; 5'/3'-nucleotidase: surE.
  dTMP => Thymidine. dTMP + H2O <=> Thymidine + Orthophosphate (R01569, EC 3.1.3.5). Catalysed by 5'-nucleotidase: K4H28_14420; 5'-nucleotidase: K4H28_02945; 5'/3'-nucleotidase: surE.
  Thymidine <=> Thymine + 2-Deoxy-D-ribose 1-phosphate. Thymidine + Orthophosphate <=> Thymine + 2-Deoxy-D-ribose 1-phosphate (R01570, EC 2.4.2.2). Catalysed by purine/pyrimidine-nucleoside phosphorylase: K4H28_03205.
  dTTP => dTMP. dTTP + H2O <=> dTMP + Diphosphate (R11323, EC 3.6.1.-). Catalysed by nucleoside triphosphate pyrophosphatase: K4H28_16105.
  UTP => UMP. UTP + H2O <=> UMP + Diphosphate (R00662, EC 3.6.1.-). Catalysed by nucleoside triphosphate pyrophosphatase: K4H28_16105; UTP pyrophosphatase: K4H28_07055.
  UTP => dUTP. UTP + Formate <=> dUTP + CO2 + H2O (R11635, EC 1.1.98.6). Catalysed by ribonucleoside-triphosphate reductase (formate): nrdD (K4H28_10935).
  CTP => CMP. CTP + H2O <=> CMP + Diphosphate (R00515, EC 3.6.1.-). Catalysed by nucleoside triphosphate pyrophosphatase: K4H28_16105.
  Cytosine <=> Cytidine. Cytidine + Orthophosphate <=> Cytosine + alpha-D-Ribose 1-phosphate (R02296, EC 2.4.2.2). Catalysed by purine/pyrimidine-nucleoside phosphorylase: K4H28_03205.
  CMP => Cytidine. CMP + H2O <=> Cytidine + Orthophosphate (R00511, EC 3.1.3.5). Catalysed by 5'-nucleotidase: K4H28_14420; 5'-nucleotidase: K4H28_02945; 5'/3'-nucleotidase: surE.
  CMP <=> CDP. ATP + CMP <=> ADP + CDP (R00512, EC 2.7.4.25). Catalysed by CMP/dCMP kinase: cmk (K4H28_06650).
  dCMP => Deoxycytidine. dCMP + H2O <=> Deoxycytidine + Orthophosphate (R01664, EC 3.1.3.5). Catalysed by 5'-nucleotidase: K4H28_14420; 5'-nucleotidase: K4H28_02945; 5'/3'-nucleotidase: surE.
  dCMP <=> dCDP. ATP + dCMP <=> ADP + dCDP (R01665, EC 2.7.4.25). Catalysed by CMP/dCMP kinase: cmk.
  2'-Deoxy-5-hydroxymethylcytidine-5'-diphosphate => 2'-Deoxy-5-hydroxymethylcytidine-5'-triphosphate. 2'-Deoxy-5-hydroxymethylcytidine-5'-diphosphate + ATP <=> 2'-Deoxy-5-hydroxymethylcytidine-5'-triphosphate + ADP (R00139, EC 2.7.4.6). Catalysed by nucleoside-diphosphate kinase: ndk.
  dCTP => dUTP. dCTP + H2O <=> dUTP + Ammonia (R02325, EC 3.5.4.13). Catalysed by dCTP deaminase: dcd (K4H28_08135).
  CTP => dCTP. CTP + Formate <=> dCTP + CO2 + H2O (R11636, EC 1.1.98.6). Catalysed by ribonucleoside-triphosphate reductase (formate): nrdD.
  3'-UMP => Uridine. 3'-UMP + H2O <=> Uridine + Orthophosphate (R01877, EC 3.1.3.6). Catalysed by 5'/3'-nucleotidase: surE.
  3'-CMP => Cytidine. 3'-CMP + H2O <=> Cytidine + Orthophosphate (R02370, EC 3.1.3.6). Catalysed by 5'/3'-nucleotidase: surE.

Modules complete in this genome
  Pyrimidine ribonucleotide biosynthesis, UMP => UDP/UTP,CDP/CTP (M00052)
  Deoxyribonucleotide biosynthesis, ADP/GDP/CDP/UDP => dATP/dGTP/dCTP/dUTP (M00053)
  Pyrimidine deoxyribonucleotide biosynthesis, UDP => dTTP (M00938)
